# Toluene degradation - Chondromyces crocatus
KEGG pathway ccro00623
Organism: Chondromyces crocatus (Prokaryotes > Bacteria > Myxococcota > Chondromyces)
Projected from a reference pathway through KEGG orthologs, so not all of it need apply to this organism.
Class: Metabolism > Xenobiotics biodegradation and metabolism

[Reactions]
* 4-Cresol => 4-Hydroxybenzaldehyde. 4-Cresol + 4 Oxidized azurin + H2O <=> 4-Hydroxybenzaldehyde + 4 Reduced azurin + 4 H+ (R02675, EC 1.17.9.1). Catalysed by 4-cresol dehydrogenase (hydroxylating) flavoprotein subunit: CMC5_053350.
* 3-Chloro-2-methyldienelactone => 3-Chloro-2-methylmaleylacetate. 3-Chloro-2-methyldienelactone + H2O <=> 3-Chloro-2-methylmaleylacetate (R09220, EC 3.1.1.45). Catalysed by carboxymethylenebutenolidase: CMC5_072730, CMC5_056970, CMC5_017510, CMC5_000480, CMC5_018940.
* 2-Chloro-5-methyl-cis-dienelactone => 2-Chloro-5-methylmaleylacetate. 2-Chloro-5-methyl-cis-dienelactone + H2O <=> 2-Chloro-5-methylmaleylacetate (R09222, EC 3.1.1.45). Catalysed by carboxymethylenebutenolidase: CMC5_072730, CMC5_056970, CMC5_017510, CMC5_000480, CMC5_018940.
* 2,4-Dimethylphenol => 4-Hydroxy-3-methylbenzaldehyde. 2,4-Dimethylphenol + 4 Oxidized azurin + H2O <=> 4-Hydroxy-3-methylbenzaldehyde + 4 Reduced azurin + 4 H+ (R11194, EC 1.17.9.1). Catalysed by 4-cresol dehydrogenase (hydroxylating) flavoprotein subunit: CMC5_053350.
